# Lysosome - Streptomyces rapamycinicus
KEGG pathway src04142
Organism: Streptomyces rapamycinicus (Prokaryotes > Bacteria > Actinomycetota > Streptomyces)
The steps and any description are KEGG's general ones. This genome's genes are matched to them by orthology.
Class: Cellular Processes > Transport and catabolism

Lysosomes are membrane-delimited organelles in animal cells serving as the cell's main digestive compartment to which all sorts of macromolecules are delivered for degradation. They contain more than 40 hydrolases in an acidic environment (pH of about 5). After synthesis in the ER, lysosomal enzymes are decorated with mannose-6-phosphate residues, which are recognized by mannose-6-phosphate receptors in the trans-Golgi network. They are packaged into clathrin-coated vesicles and are transported to late endosomes. Substances for digestion are acquired by the lysosomes via a series of processes including endocytosis, phagocytosis, and autophagy.

Genes
M271_42700: sulfatase [K01137; EC 3.1.6.14]
M271_12730: neuraminidase [K01186; EC 3.2.1.18]
M271_35050: neuramidase [K01186; EC 3.2.1.18]
M271_31960: Hyaluronidase [K01197; EC 3.2.1.35]
M271_46640: Hyaluronidase [K01197; EC 3.2.1.35]
M271_21800: glucosylceramidase [K01201; EC 3.2.1.45]
M271_02430: alpha-L-fucosidase [K01206; EC 3.2.1.51]
M271_06755: alpha-L-fucosidase [K01206; EC 3.2.1.51]
M271_12235: hypothetical protein [K01206; EC 3.2.1.51]
M271_13620: alpha-L-fucosidase [K01206; EC 3.2.1.51]
M271_31975: alpha-L-fucosidase [K01206; EC 3.2.1.51]
M271_41840: alpha-L-fucosidase [K01206; EC 3.2.1.51]
M271_41845: alpha-L-fucosidase [K01206; EC 3.2.1.51]
M271_28635: beta-N-acetylglucosaminidase [K12373; EC 3.2.1.52]
M271_30095: beta-N-acetylhexosaminidase [K12373; EC 3.2.1.52]
M271_31135: beta-N-acetylhexosaminidase [K12373; EC 3.2.1.52]
M271_48485: sulfatase-modifying factor 1 [K13444; EC 1.8.3.7]
M271_30510: hypothetical protein [K24915]
